N(7)-methylguanine-tRNA biosynthesis in Bradyrhizobium oligotrophicum S58

Class: tRNA modification. Proteins placed by automatic annotation (unreviewed entries).

Member: tRNA (guanine(46)-N(7))-methyltransferase (EC 2.1.1.33). Genes: trmB (S58_00530, M4Z001)
  guanosine(46) in tRNA + S-adenosyl-L-methionine = N(7)-methylguanosine(46) in tRNA + S-adenosyl-L-homocysteine [RHEA:42708]
